Biotin biosynthesis in Dialister histaminiformans

Class: Cofactor biosynthesis. Proteins placed by automatic annotation (unreviewed entries).

Sub-pathway: 7,8-diaminononanoate from 8-amino-7-oxononanoate (SAM route)
Step 1 of 1: adenosylmethionine--8-amino-7-oxononanoate transaminase (EC 2.6.1.62). Genes: bioA (SAMN02910343_01363, A0A1G5WG93)
  (8S)-8-amino-7-oxononanoate + S-adenosyl-L-methionine = S-adenosyl-4-methylsulfanyl-2-oxobutanoate + (7R,8S)-7,8-diammoniononanoate [RHEA:16861]

Sub-pathway: biotin from 7,8-diaminononanoate
Step 1 of 2: dethiobiotin synthase (EC 6.3.3.3). Genes: bioD (SAMN02910343_00403, A0A1G5V6L3)
  (7R,8S)-7,8-diammoniononanoate + CO2 + ATP = (4R,5S)-dethiobiotin + ADP + phosphate + 3 H(+) [RHEA:15805]
  (7R,8S)-8-amino-7-(carboxyamino)nonanoate + ATP = (4R,5S)-dethiobiotin + ADP + phosphate + H(+) [RHEA:63684]
Step 2 of 2: biotin synthase (EC 2.8.1.6). Genes: bioB (SAMN02910343_00111, A0A1G5UWP5)
  (4R,5S)-dethiobiotin + (sulfur carrier)-SH + 2 reduced [2Fe-2S]-[ferredoxin] + 2 S-adenosyl-L-methionine = (sulfur carrier)-H + biotin + 2 5'-deoxyadenosine + 2 L-methionine + 2 oxidized [2Fe-2S]-[ferredoxin] [RHEA:22060]
